Isopentenyl diphosphate biosynthesis via DXP pathway in Heyndrickxia ginsengihumi

Class: Isoprenoid biosynthesis. Proteins placed by automatic annotation (unreviewed entries).

Sub-pathway: isopentenyl diphosphate from 1-deoxy-D-xylulose 5-phosphate
Step 1 of 6: 1-deoxy-D-xylulose-5-phosphate reductoisomerase (EC 1.1.1.267). Genes: dxr (G4D61_06635, A0A6M0P4K8)
  2-C-methyl-D-erythritol 4-phosphate + NADP(+) = 1-deoxy-D-xylulose 5-phosphate + NADPH + H(+) [RHEA:13717]
Step 2 of 6: 2-C-methyl-D-erythritol 4-phosphate cytidylyltransferase (EC 2.7.7.60). Genes: ispD (G4D61_13505, A0A0A6VDW7)
  2-C-methyl-D-erythritol 4-phosphate + CTP + H(+) = 4-CDP-2-C-methyl-D-erythritol + diphosphate [RHEA:13429]
Step 3 of 6: 4-(cytidine 5'-diphospho)-2-C-methyl-D-erythritol kinase (EC 2.7.1.148). Genes: ispE (G4D61_14515, A0A0A6VEP2)
  4-CDP-2-C-methyl-D-erythritol + ATP = 4-CDP-2-C-methyl-D-erythritol 2-phosphate + ADP + H(+) [RHEA:18437]
Step 4 of 6: 2-C-methyl-D-erythritol 2,4-cyclodiphosphate synthase (EC 4.6.1.12). Genes: ispF (G4D61_13500, A0A0A6VC08)
  4-CDP-2-C-methyl-D-erythritol 2-phosphate = 2-C-methyl-D-erythritol 2,4-cyclic diphosphate + CMP [RHEA:23864]
Step 5 of 6: (E)-4-hydroxy-3-methylbut-2-enyl-diphosphate synthase (flavodoxin) (EC 1.17.7.3). Genes: ispG (G4D61_06780, A0A6M0P5V7)
  (2E)-4-hydroxy-3-methylbut-2-enyl diphosphate + oxidized [flavodoxin] + H2O + 2 H(+) = 2-C-methyl-D-erythritol 2,4-cyclic diphosphate + reduced [flavodoxin] [RHEA:43604]
Step 6 of 6: 4-hydroxy-3-methylbut-2-enyl diphosphate reductase (EC 1.17.7.4). Genes: ispH (G4D61_06825, A0A6M0P4P7)
  dimethylallyl diphosphate + 2 oxidized [2Fe-2S]-[ferredoxin] + H2O = (2E)-4-hydroxy-3-methylbut-2-enyl diphosphate + 2 reduced [2Fe-2S]-[ferredoxin] + 2 H(+) [RHEA:24825]
  isopentenyl diphosphate + 2 oxidized [2Fe-2S]-[ferredoxin] + H2O = (2E)-4-hydroxy-3-methylbut-2-enyl diphosphate + 2 reduced [2Fe-2S]-[ferredoxin] + 2 H(+) [RHEA:24488]
